A KEGG organism pathway
Organism: Bacteroides finegoldii (Prokaryotes > Bacteria > Bacteroidota > Bacteroides)
Derived from the reference map by orthology, which does not show that the pathway is active here.
Only part of this genome's gene assignments is listed here.

[Reactions]
- L-Leucine <=> 4-Methyl-2-oxopentanoate. L-Leucine + 2-Oxoglutarate <=> 4-Methyl-2-oxopentanoate + L-Glutamate (R01090, EC 2.6.1.42). Catalysed by branched-chain amino acid aminotransferase: BFINE_18200.
- Enzyme N6-(dihydrolipoyl)lysine => Enzyme N6-(lipoyl)lysine. Enzyme N6-(dihydrolipoyl)lysine + NAD+ <=> Enzyme N6-(lipoyl)lysine + NADH + H+ (R07618, EC 1.8.1.4). Catalysed by dihydrolipoyl dehydrogenase: BFINE_11470.
- L-Valine <=> 3-Methyl-2-oxobutanoic acid. L-Valine + 2-Oxoglutarate <=> 3-Methyl-2-oxobutanoic acid + L-Glutamate (R01214, EC 2.6.1.42). Catalysed by branched-chain amino acid aminotransferase: BFINE_18200.
- L-Isoleucine <=> (S)-3-Methyl-2-oxopentanoic acid. L-Isoleucine + 2-Oxoglutarate <=> (S)-3-Methyl-2-oxopentanoic acid + L-Glutamate (R02199, EC 2.6.1.42). Catalysed by branched-chain amino acid aminotransferase: BFINE_18200.

Name of this pathway: Valine, leucine and isoleucine degradation - Bacteroides finegoldii
KEGG pathway bfin00280
Class: Metabolism > Amino acid metabolism
